Protoheme biosynthesis in Paracoccus lutimaris

Class: Porphyrin-containing compound metabolism. Proteins placed by automatic annotation (unreviewed entries).

Sub-pathway: protoheme from protoporphyrin-IX
Step 1 of 1: protoporphyrin ferrochelatase (EC 4.98.1.1); coproporphyrin ferrochelatase (EC 4.99.1.9). Genes: hemH (DFP89_102112, A0A368Z6U9)
  heme b + 2 H(+) = protoporphyrin IX + Fe(2+) [RHEA:22584]
  Fe-coproporphyrin III + 2 H(+) = coproporphyrin III + Fe(2+) [RHEA:49572]
